Ubiquinone biosynthesis in Rhizobium aethiopicum

Class: Cofactor biosynthesis. Proteins placed by automatic annotation (unreviewed entries).

Member: 4-hydroxybenzoate polyprenyltransferase (EC 2.5.1.39). Genes: ubiA (GGD53_003818, A0A7W6MJ31)
  all-trans-octaprenyl diphosphate + 4-hydroxybenzoate = 4-hydroxy-3-(all-trans-octaprenyl)benzoate + diphosphate [RHEA:27782]
Member: 2-methoxy-6-polyprenyl-1,4-benzoquinol methylase (EC 2.1.1.201); demethylmenaquinone methyltransferase (EC 2.1.1.163). Genes: ubiE (GGD53_003720, A0A7W6MIW7)
  a 2-methoxy-6-(all-trans-polyprenyl)benzene-1,4-diol + S-adenosyl-L-methionine = a 5-methoxy-2-methyl-3-(all-trans-polyprenyl)benzene-1,4-diol + S-adenosyl-L-homocysteine + H(+) [RHEA:28286]
  a 2-demethylmenaquinol + S-adenosyl-L-methionine = a menaquinol + S-adenosyl-L-homocysteine + H(+) [RHEA:42640]
Member: 3-demethylubiquinol 3-O-methyltransferase (EC 2.1.1.64); 2-polyprenyl-6-hydroxyphenol methylase (EC 2.1.1.222). Genes: ubiG (GGD53_006006, A0A7W6VST2)
  a 3-demethylubiquinol + S-adenosyl-L-methionine = a ubiquinol + S-adenosyl-L-homocysteine + H(+) [RHEA:44380]
  a 3-(all-trans-polyprenyl)benzene-1,2-diol + S-adenosyl-L-methionine = a 2-methoxy-6-(all-trans-polyprenyl)phenol + S-adenosyl-L-homocysteine + H(+) [RHEA:31411]
Other members. Genes: GGD53_002829 (A0A7W6MHD9), GGD53_003719 (A0A7W6MJD3), GGD53_001348 (A0A7W6Q941)
